Glyoxylate and dicarboxylate metabolism - Crotalus tigris (Tiger rattlesnake)
KEGG pathway ctig00630
Organism: Crotalus tigris (Tiger rattlesnake) (Eukaryotes > Animals > Reptiles > Squamata)
Projected from a reference pathway through KEGG orthologs, so not all of it need apply to this organism.
Class: Metabolism > Carbohydrate metabolism

[Propanoyl-CoA metabolism, propanoyl-CoA => succinyl-CoA (module M00741, complete in this genome)]
(1) Propanoyl-CoA => (S)-Methylmalonyl-CoA. ATP + Propanoyl-CoA + HCO3- <=> ADP + Orthophosphate + (S)-Methylmalonyl-CoA (R01859, EC 6.4.1.3). Catalysed by propionyl-CoA carboxylase alpha subunit: PCCA (120305618); propionyl-CoA carboxylase beta subunit: PCCB (120313901).
(2) (S)-Methylmalonyl-CoA => (R)-Methylmalonyl-CoA. (R)-Methylmalonyl-CoA <=> (S)-Methylmalonyl-CoA (R02765, EC 5.1.99.1). Catalysed by methylmalonyl-CoA/ethylmalonyl-CoA epimerase: MCEE (120306594).
(3) (R)-Methylmalonyl-CoA <=> Succinyl-CoA (R00833, EC 5.4.99.2). Catalysed by methylmalonyl-CoA mutase: MMUT (120300439).

[Photorespiration (module M00532, partly present)]
(1) D-Ribulose 1,5-bisphosphate => 2-Phosphoglycolate + 3-Phospho-D-glycerate. Reaction R03140. No gene is listed for this step.
(2) 2-Phosphoglycolate => Glycolate. 2-Phosphoglycolate + H2O <=> Glycolate + Orthophosphate (R01334, EC 3.1.3.18). Catalysed by phosphoglycolate phosphatase: PGP (120310861).
(3) Glycolate + Oxygen <=> Glyoxylate + Hydrogen peroxide (R00475, EC 1.1.3.15). Catalysed by (S)-2-hydroxy-acid oxidase: HAO2 (120306126), HAO1 (120315303).
(4) Hydrogen peroxide => Oxygen. 2 Hydrogen peroxide <=> Oxygen + 2 H2O (R00009, EC 1.11.1.6). Catalysed by catalase: 120314105, 120314106.
(5) From the product of step 3: Glyoxylate + L-Glutamate => 2-Oxoglutarate + Glycine. Glycine + 2-Oxoglutarate <=> Glyoxylate + L-Glutamate (R00372, EC 2.6.1.44). Catalysed by alanine-glyoxylate transaminase / (R)-3-amino-2-methylpropionate-pyruvate transaminase: AGXT2 (120310012); alanine-glyoxylate transaminase / serine-glyoxylate transaminase / serine-pyruvate transaminase: AGXT (120313924).
  Alternative to step 5: Glyoxylate => Glycine. L-Alanine + Glyoxylate <=> Pyruvate + Glycine (R00369, EC 2.6.1.44). Catalysed by alanine-glyoxylate transaminase / (R)-3-amino-2-methylpropionate-pyruvate transaminase: AGXT2; alanine-glyoxylate transaminase / serine-glyoxylate transaminase / serine-pyruvate transaminase: AGXT.
(6) Glycine => L-Serine. 5,10-Methylenetetrahydrofolate + Glycine + H2O <=> Tetrahydrofolate + L-Serine (R00945, EC 2.1.2.1). Catalysed by glycine hydroxymethyltransferase: SHMT2 (120310208), SHMT1 (120319283).
(7) L-Serine + Glyoxylate <=> Hydroxypyruvate + Glycine (R00588, EC 2.6.1.45). Catalysed by alanine-glyoxylate transaminase / serine-glyoxylate transaminase / serine-pyruvate transaminase: AGXT.
(8) Hydroxypyruvate => D-Glycerate. D-Glycerate + NAD+ <=> Hydroxypyruvate + NADH + H+ (R01388, EC 1.1.1.81). Catalysed by glyoxylate/hydroxypyruvate reductase: GRHPR (120308578). Alternatively: D-Glycerate + NADP+ <=> Hydroxypyruvate + NADPH + H+ (R01392, EC 1.1.1.79, 1.1.1.81). Catalysed by glyoxylate/hydroxypyruvate reductase: GRHPR.
(9) D-Glycerate => 3-Phospho-D-glycerate. Reaction R01514. No gene is listed for this step.
(10) From the product of step 7: Glycine => Ammonia. Glycine + Tetrahydrofolate + NAD+ <=> 5,10-Methylenetetrahydrofolate + Ammonia + CO2 + NADH + H+ (R01221, EC 1.4.1.27). Catalysed by glycine cleavage system P protein (glycine dehydrogenase): GLDC (120313824); dihydrolipoyl dehydrogenase: DLD (120313017); glycine cleavage system T protein (aminomethyltransferase): AMT (120304002); glycine cleavage system H protein: GCSH (120312587).

[Glyoxylate cycle (module M00012, partly present)]
(1) Acetyl-CoA + Oxaloacetate <=> Citrate. Citrate + CoA <=> Acetyl-CoA + H2O + Oxaloacetate (R00351, EC 2.3.3.1). Catalysed by citrate synthase: 120305471.
(2) Citrate <=> cis-Aconitate. Citrate <=> cis-Aconitate + H2O (R01325, EC 4.2.1.3). Catalysed by aconitate hydratase: ACO2 (120304690), ACO1 (120310324).
(3) cis-Aconitate <=> Isocitrate. Isocitrate <=> cis-Aconitate + H2O (R01900, EC 4.2.1.3). Catalysed by aconitate hydratase: ACO2, ACO1.
(4) Isocitrate => Glyoxylate. Reaction R00479. No gene is listed for this step.
(5) Acetyl-CoA + Glyoxylate => (S)-Malate. Reaction R00472 or R00473 then R10612. No gene is listed for this step.
(6) (S)-Malate <=> Oxaloacetate. (S)-Malate + NAD+ <=> Oxaloacetate + NADH + H+ (R00342, EC 1.1.1.37). Catalysed by malate dehydrogenase: MDH1 (120307840); malate dehydrogenase: MDH2 (120304261).

[Further reactions]
  Acetyl-CoA => Acetoacetyl-CoA. 2 Acetyl-CoA <=> CoA + Acetoacetyl-CoA (R00238, EC 2.3.1.9). Catalysed by acetyl-CoA C-acetyltransferase: ACAT1 (120298523), 120314791, 120314792, 120314808.
  (2S)-Ethylmalonyl-CoA <=> (2R)-Ethylmalonyl-CoA (R09979, EC 5.1.99.1). Catalysed by methylmalonyl-CoA/ethylmalonyl-CoA epimerase: MCEE.
  Glycolate <=> Glyoxylate. Glycolate + NADP+ <=> Glyoxylate + NADPH + H+ (R00465, EC 1.1.1.79). Catalysed by glyoxylate/hydroxypyruvate reductase: GRHPR.
  L-Glutamate => L-Glutamine. ATP + L-Glutamate + Ammonia <=> ADP + Orthophosphate + L-Glutamine (R00253, EC 6.3.1.2). Catalysed by glutamine synthetase: 120300738, GLUL (120305373).
  Hydroxypyruvate <=> 2-Hydroxy-3-oxopropanoate (R01394, EC 5.3.1.22). Catalysed by hydroxypyruvate isomerase: HYI (120299018).
  D-Glycerate => 2-Phospho-D-glycerate. D-Glycerate + ATP <=> 2-Phospho-D-glycerate + ADP (R08572, EC 2.7.1.165). Catalysed by glycerate 2-kinase: GLYCTK (120307645).
  Acetate => Acetyl-CoA. ATP + Acetate + CoA <=> AMP + Diphosphate + Acetyl-CoA (R00235, EC 6.2.1.1). Catalysed by acetyl-CoA synthetase: ACSS2 (120297021), ACSS1 (120297815), 120311786.
  4-Hydroxy-2-oxoglutarate <=> Pyruvate + Glyoxylate (R00470, EC 4.1.3.16). Catalysed by 4-hydroxy-2-oxoglutarate aldolase: HOGA1 (120302535).
  N-Formylderivatives => Formate. L-Formylkynurenine + H2O <=> Formate + L-Kynurenine (R01959, EC 3.5.1.9). Catalysed by arylformamidase: AFMID (120308658).

[Modules complete in this genome]
  Propanoyl-CoA metabolism, propanoyl-CoA => succinyl-CoA (M00741)
  Glycine cleavage system (M00621)
